One subsystem of AGORA2 Mesorhizobium loti NZP2037, a genome-scale metabolic model of Mesorhizobium loti NZP2037, version 2.01: 144 reactions and 109 genes.
Reactions are grouped by the subsystem they have in other AGORA2 strains.

- ATP + H2O -> ADP + H+ + phosphate in the cytoplasm. Demand for ATP, Cytosolic, no gene assigned.
- -> DNA replication in the cytoplasm. DNA replication, encoded by unknown gene and (A9174_RS28310 or A9174_RS33910) and A9174_RS21495 and A9174_RS00010 and A9174_RS22040 and A9174_RS25535 and A9174_RS05875 and A9174_RS12290 and (A9174_RS23065 or A9174_RS13370 or A9174_RS34970 or A9174_RS35635) and (A9174_RS20805 or A9174_RS31025 or A9174_RS33665) and A9174_RS00285 and A9174_RS23095 and A9174_RS01570 and unknown genes and A9174_RS21995 and A9174_RS20800 and A9174_RS04435 and A9174_RS18485 and A9174_RS21385 and A9174_RS00005 and A9174_RS21620.
- -> Protein biosynthesis in the cytoplasm. Protein biosynthesis, encoded by A9174_RS27255 and A9174_RS24040 and A9174_RS21325 and A9174_RS24600 and A9174_RS24655 and A9174_RS02120 and A9174_RS01005 and A9174_RS05960 and A9174_RS23585 and A9174_RS25545 and A9174_RS23600 and unknown gene and A9174_RS06270 and A9174_RS06855 and A9174_RS20785 and A9174_RS06445 and A9174_RS23655 and A9174_RS27035 and A9174_RS23560 and A9174_RS02130 and A9174_RS23520 and A9174_RS23575 and A9174_RS23685 and A9174_RS22290 and A9174_RS23100 and A9174_RS02140 and unknown gene and A9174_RS23580 and (A9174_RS22300 or A9174_RS04555) and A9174_RS21590 and A9174_RS25150 and A9174_RS23550 and A9174_RS03020 and A9174_RS27040 and A9174_RS23595 and A9174_RS23690 and A9174_RS26055 and A9174_RS23630 and A9174_RS23540 and A9174_RS28660 and A9174_RS23605 and A9174_RS22390 and A9174_RS23635 and A9174_RS14410 and A9174_RS05955 and A9174_RS23570 and A9174_RS33625 and A9174_RS05855 and unknown gene and A9174_RS20735 and A9174_RS23610 and A9174_RS28665 and A9174_RS27045 and A9174_RS23695 and A9174_RS23515 and A9174_RS25155 and A9174_RS02125 and A9174_RS23625 and A9174_RS24755 and A9174_RS22475 and A9174_RS23615 and A9174_RS07825 and A9174_RS23505 and A9174_RS35885 and A9174_RS23590 and A9174_RS23555 and A9174_RS23565 and A9174_RS20825 and A9174_RS23620 and A9174_RS05105 and A9174_RS23535 and A9174_RS06730 and A9174_RS00080 and A9174_RS04770 and A9174_RS09400 and A9174_RS23650 and A9174_RS23545.
- -> RNA transcription in the cytoplasm. RNA transcription, encoded by A9174_RS27370 and A9174_RS23510 and A9174_RS12295 and A9174_RS11335 and A9174_RS23675 and A9174_RS23680 and unknown genes and A9174_RS03215 and A9174_RS05090 and A9174_RS00110 and unknown gene.
Boundary reactions, cytoplasm, leaves the system: 4-Hydroxy-benzyl alcohol; 5-deoxyribose; S-Adenosyl-4-methylthio-2-oxobutanoate; Biotin; 5-Deoxyadenosine; [ThiS protein].
Boundary reactions, extracellular, both ways: (S)-propane-1,2-diol; meso-2,6-Diaminoheptanedioate; 2-Hydroxyphenylacetate; 5-Fluorouracil; N-acetyl-D-glucosamine; Adenosylcobalamin; L-alanyl-L-aspartate; L-alanyl-L-glutamine; L-alanyl-L-glutamate; L-alanylglycine; L-alanyl-L-histidine; L-alanyl-L-leucine; L-alanyl-L-threonine; Allantoin; D-Arabinose; L-arabinose; Arabinotriose; Arbutin; L-arginine; arsenite; arsenate; L-aspartate; Biotin; benzoate; Benzamide; calcium(2+); Cob(I)alamin; Cadmium; L-cysteinylglycine; Chloride; Carbon dioxide; Co2+; cytosine; Cu2+; Deoxycytidine; laurate; Gemcitabine; 2,2-Difluorodeoxyuridine; 5,6-Dihydro-5-fluorouracil; 2-deoxy-D-ribose; 5-Fluorocytosine; Fe2+; Fe3+; Ferrichrome; D-Fructose; L-fucose; Fumarate; D-Galactose; galactitol; D-Glucosamine; glycolaldehyde; D-glucose; L-glutamine; Glycyl-L-asparagine; Glycyl-L-aspartate; glycine betaine; Glycerol 3-phosphate; Gly-Cys; Glycyl-L-glutamine; Glycyl-L-glutamate; Glycylleucine; Glycyl-L-methionine; Glycylphenylalanine; Glycylproline; Glycyl-L-tyrosine; proton; Water; Hg2+; L-histidine; L-isoleucine; potassium; Lactulose; Lactose; L-leucine; L-lysine; L-malate; Maltose; Maltohexaose; maltotriose; D-Mannose; mannotriose (beta-1,4); D-Methionine; L-methionine; L-methionyl-L-alanine; L-methionine-R-sulfoxide; L-Methionine Sulfoxide; magnesium; Mn2+; D-Mannitol; Menaquinone 8; Nitrogen; Nitrous oxide; Sodium; Ammonium; Nitrite; Nitrate; O2; octadecanoate (n-C18:0); Ornithine; oxalate(2-); Lead; Protoheme; hydrogenphosphate; Pimelate; Diphosphate; Phenylpropanoate; L-proline; Putrescine; Raffinose; D-ribose; Riboflavin; L-Rhamnose; Salicin; D-glucitol; L-serine; sulfate; Spermidine; Stachyose; Succinate; Sucrose; Taurine; Thiamin; Trehalose; thiosulfate(2-); tetradecanoate (n-C14:0); uracil; L-valine; aldehydo-D-xylose; Zinc.
Boundary reactions, cytoplasm, both ways: Produced biomass; Peptidoglycan polymer (n-1 subunits); 5,6-Dimethylbenzimidazole; Sulfur; Thiocarboxy-[ThiS protein].

Genes: A9174_RS28310, A9174_RS33910, A9174_RS21495, A9174_RS00010, A9174_RS22040, A9174_RS25535, A9174_RS05875, A9174_RS12290, A9174_RS23065, A9174_RS13370, A9174_RS34970, A9174_RS35635, A9174_RS20805, A9174_RS31025, A9174_RS33665, A9174_RS00285, A9174_RS23095, A9174_RS01570, A9174_RS21995, A9174_RS20800, A9174_RS04435, A9174_RS18485, A9174_RS21385, A9174_RS00005, A9174_RS21620, A9174_RS27255, A9174_RS24040, A9174_RS21325, A9174_RS24600, A9174_RS24655, A9174_RS02120, A9174_RS01005, A9174_RS05960, A9174_RS23585, A9174_RS25545, A9174_RS23600, A9174_RS06270, A9174_RS06855, A9174_RS20785, A9174_RS06445, A9174_RS23655, A9174_RS27035, A9174_RS23560, A9174_RS02130, A9174_RS23520, A9174_RS23575, A9174_RS23685, A9174_RS22290, A9174_RS23100, A9174_RS02140, A9174_RS23580, A9174_RS22300, A9174_RS04555, A9174_RS21590, A9174_RS25150, A9174_RS23550, A9174_RS03020, A9174_RS27040, A9174_RS23595, A9174_RS23690, A9174_RS26055, A9174_RS23630, A9174_RS23540, A9174_RS28660, A9174_RS23605, A9174_RS22390, A9174_RS23635, A9174_RS14410, A9174_RS05955, A9174_RS23570, A9174_RS33625, A9174_RS05855, A9174_RS20735, A9174_RS23610, A9174_RS28665, A9174_RS27045, A9174_RS23695, A9174_RS23515, A9174_RS25155, A9174_RS02125, A9174_RS23625, A9174_RS24755, A9174_RS22475, A9174_RS23615, A9174_RS07825, A9174_RS23505, A9174_RS35885, A9174_RS23590, A9174_RS23555, A9174_RS23565, A9174_RS20825, A9174_RS23620, A9174_RS05105, A9174_RS23535, A9174_RS06730, A9174_RS00080, A9174_RS04770, A9174_RS09400, A9174_RS23650, A9174_RS23545, A9174_RS27370, A9174_RS23510, A9174_RS12295, A9174_RS11335, A9174_RS23675, A9174_RS23680, A9174_RS03215, A9174_RS05090, A9174_RS00110

Subsystem: Exchange/demand reaction